Gut microbiome atlas model msp_1374: Peptidoglycan biosynthesis
Organism: unclassified Clostridiales 2 (metagenomic species pangenome msp_1374)
10 reactions.
The model file names no subsystems; reactions are grouped by the subsystem or pathway that their identifiers have in BiGG, VMH, KEGG or MetaCyc, so a group may be only a fragment of its pathway.

1. UDP-N-acetylmuramoyl-L-alanyl-D-glutamyl-L-lysine:alanyl-D-alanine (rxn03140), EC 6.3.2.10
   ATP + Ala-Ala + UDP-N-acetylmuramoyl-L-alanyl-D-glutamyl-L-lysine => ADP + Phosphate + H+ + UDP-N-acetylmuramoyl-L-alanyl-D-glutamyl-L-lysyl-D-alanyl-D-alanine  (cytosol)

2. UDP-N-acetylmuramoyl-L-alanyl-D-glutamyl-L-lysine:alanyl-D-alanine (rxn03141), EC 6.3.2.10
   ATP + Ala-Ala + UDP-N-acetylmuramoyl-L-alanyl-gamma-D-glutamyl-L-lysine => ADP + Phosphate + H+ + UDPMurAc(oyl-L-Ala-D-gamma-Glu-L-Lys-D-Ala-D-Ala)  (cytosol)

3. UDPMurAc(oyl-L-Ala-D-gamma-Glu-L-Lys-D-Ala-D-Ala):undecaprenyl- (rxn03903), EC 2.7.8.13
   Undecaprenylphosphate + UDPMurAc(oyl-L-Ala-D-gamma-Glu-L-Lys-D-Ala-D-Ala) <=> UMP + MurAc(oyl-L-Ala-D-gamma-Glu-L-Lys-D-Ala-D-Ala)-diphospho- undecaprenol  (cytosol)

4. UDPMurAc(oyl-L-Ala-D-gamma-Glu-L-Lys-D-Ala-D-Ala):undecaprenyl- (rxn03904), EC 2.7.8.13
   Undecaprenylphosphate + UDP-N-acetylmuramoyl-L-alanyl-D-glutamyl-6-carboxy-L-lysyl-D-alanyl- D-alanine <=> UMP + Undecaprenyl-diphospho-N-acetylmuramoyl-L-alanyl-D-glutamyl-meso-2-6-diaminopimeloyl-D-alanyl-D-alanine  (cytosol)

5. UDP-N-acetylglucosamine-N-acetylmuramyl-(pentapeptide)pyrophosphoryl-undecaprenol N-acetylglucosamine transferase (rxn03408), EC 2.4.1.227
   UDP-N-acetylglucosamine + Undecaprenyl-diphospho-N-acetylmuramoyl-L-alanyl-D-glutamyl-meso-2-6-diaminopimeloyl-D-alanyl-D-alanine <=> UDP + Undecaprenyl-diphospho-N-acetylmuramoyl--N-acetylglucosamine-L-ala-D-glu-meso-2-6-diaminopimeloyl-D-ala-D-ala  (cytosol)

6. UDP-N-acetylglucosamine-N-acetylmuramyl-(pentapeptide)pyrophosphoryl-undecaprenol N-acetylglucosamine transferase (rxn03933), EC 2.4.1.227
   UDP-N-acetylglucosamine + MurAc(oyl-L-Ala-D-gamma-Glu-L-Lys-D-Ala-D-Ala)-diphospho- undecaprenol <=> UDP + Undecaprenyl-diphospho-N-acetylmuramoyl-(N-acetylglucosamine)-L-alanyl-gamma-D-glutamyl-L-lysyl-D-alanyl-D-alanine  (cytosol)

7. L-alanyl-tRNA:undecaprenyl-diphospho-N-acetylmuramoyl-(N-acetylglucosamine)-L-alanyl-gamma-D-glutamyl-L-lysyl-D-alanyl-D-alanine N6-alanyltransferase (rxn13996), EC 2.3.2.10
   Undecaprenyl-diphospho-N-acetylmuramoyl-(N-acetylglucosamine)-L-alanyl-gamma-D-glutamyl-L-lysyl-D-alanyl-D-alanine + L-Alanyl-tRNA <=> tRNA(Ala) + Undecaprenyl-diphospho-N-acetylmuramoyl-(N-acetylglucosamine)-L-alanyl-gamma-D-glutamyl-L-lysyl-(L-alanyl)-D-alanyl-D-alanine  (cytosol)

8. ATP:undecaprenol phosphotransferase (rxn03900), EC 2.7.1.66
   ATP + Undecaprenol => ADP + Undecaprenylphosphate  (cytosol)

9. Undecaprenyl-diphosphate phosphohydrolase (rxn03901), EC 3.6.1.27
   H2O + Bactoprenyl diphosphate => Phosphate + H+ + Undecaprenylphosphate  (cytosol)

10. glycyl-tRNA:undecaprenyl-diphospho-N-acetylmuramoyl-(N-acetylglucosamine)-L-alanyl-D-isoglutaminyl-L-lysyl-D-alanyl-D-alanine N6-glycyltransferase (rxn14297), EC 2.3.2.-
   Undecaprenyl-diphospho-N-acetylmuramoyl-(N-acetylglucosamine)-L-alanyl-D-isoglutaminyl-L-lysyl-D-alanyl-D-alanine + Glycyl-tRNA(Gly) <=> tRNA(Gly) + Und-PP-MurNAc-(GlcNAc)-L-Ala-D-isoglutaminyl-L-Lys-(Gly)-D-Ala-D-Ala  (cytosol)